Organism: Panicum hallii
Source: MapMan bin assignment (PLAZA 5.0)

Genes assigned to this bin (3):
- Pahal.2G314900
- Pahal.2G278300
- Pahal.9G187900

MapMan bin: Protein homeostasis > protein quality control > mitochondrial Hsp70 chaperone system > chaperone (mtHsc70)
Identifier: 19.1.3.1
Parent bin: Protein homeostasis > protein quality control > mitochondrial Hsp70 chaperone system
